Acarbose and validamycin biosynthesis - Burkholderia arboris
KEGG pathway bari00525
Organism: Burkholderia arboris (Prokaryotes > Bacteria > Betaproteobacteria > Burkholderia)
The steps and any description are KEGG's general ones. This genome's genes are matched to them by orthology.
Class: Metabolism > Biosynthesis of other secondary metabolites

Reactions
* D-Glucose 1-phosphate => dTDP-glucose. dTTP + D-Glucose 1-phosphate <=> Diphosphate + dTDP-glucose (R02328, EC 2.7.7.24). Catalysed by glucose-1-phosphate thymidylyltransferase: rfbA (NLX30_04300).
* dTDP-glucose => dTDP-4-oxo-6-deoxy-D-glucose. dTDP-glucose <=> dTDP-4-oxo-6-deoxy-D-glucose + H2O (R06513, EC 4.2.1.46). Catalysed by dTDP-glucose 4,6-dehydratase: rfbB (NLX30_04295).
